Organism: Fuscibacter oryzae. Proteins placed by automatic annotation (unreviewed entries).

Sub-pathway: alpha-ribazole from 5,6-dimethylbenzimidazole
Step 1 of 2: nicotinate-nucleotide--dimethylbenzimidazole phosphoribosyltransferase (EC 2.4.2.21). Genes: cobT (JI744_05605, A0A8J7MSF8)
  5,6-dimethylbenzimidazole + nicotinate beta-D-ribonucleotide = alpha-ribazole 5'-phosphate + nicotinate + H(+) [RHEA:11196]

Pathway: alpha-ribazole biosynthesis (nucleoside biosynthesis) in Fuscibacter oryzae.
